Organism: Oryza sativa Kitaake
Source: MapMan bin assignment (PLAZA 5.0)

Genes assigned to this bin (4):
OsKitaake12g203400, OsKitaake03g047700, OsKitaake03g266200, OsKitaake10g100600

MapMan bin: Cytoskeleton organisation > microfilament network > actin-membrane compartment interaction > NET-type actin-membrane nexus protein families > actin-binding protein (NET1)
Identifier: 20.2.5.1.1
Parent bin: Cytoskeleton organisation > microfilament network > actin-membrane compartment interaction > NET-type actin-membrane nexus protein families
